Type IVB secretion/DNA transfer system in Ktedonosporobacter rubrisoli SCAWS-G2

Genome GCF_004208415.1 (Chloroflexota); 2 of 7 orthologous groups present.

- DotG, Type IVB secretion/DNA transfer system protein DotG/IcmE, contains pentapeptide repeats (COG1357): EPA93_RS02705 (WP_129885557.1, 386 aa), EPA93_RS03440 (WP_129885696.1, 127 aa), EPA93_RS03525 (WP_129885713.1, 765 aa), EPA93_RS06435 (WP_129886257.1, 286 aa), EPA93_RS08460 (WP_129886632.1, 250 aa), EPA93_RS12655 (WP_129887871.1, 307 aa), EPA93_RS13035 (WP_129887943.1, 315 aa), EPA93_RS15220 (WP_129888332.1, 139 aa), EPA93_RS15850 (WP_129888444.1, 625 aa), EPA93_RS17000 (WP_129888652.1, 494 aa), EPA93_RS18615 (WP_129888950.1, 302 aa), EPA93_RS19030 (WP_129889028.1, 374 aa), EPA93_RS28300 (WP_165423447.1, 197 aa), EPA93_RS28325 (WP_129890739.1, 340 aa), EPA93_RS31670 (WP_129891354.1, 228 aa), EPA93_RS32160 (WP_129891441.1, 165 aa), EPA93_RS40310 (WP_129892951.1, 494 aa), EPA93_RS40925 (WP_129893066.1, 169 aa), EPA93_RS41045 (WP_129893088.1, 596 aa), EPA93_RS47170 (WP_129894212.1, 332 aa)
- DotN, Type IVB secretion/DNA transfer system protein DotN/IcmJ (COG6039): EPA93_RS13325 (WP_129887995.1, 197 aa)
Not found in this genome: DotC (COG6034), DotD (COG6035), DotE (COG6036), DotF (COG6037), DotH (COG6038)
